# Vitamin B6 metabolism - Pseudoalteromonas arctica
KEGG pathway part00750
Organism: Pseudoalteromonas arctica (Prokaryotes > Bacteria > other Gammaproteobacteria > Pseudoalteromonas)
The steps and any description are KEGG's general ones. This genome's genes are matched to them by orthology.
Class: Metabolism > Metabolism of cofactors and vitamins

Pyridoxal phosphate biosynthesis, erythrose-4P => pyridoxal-P (module M00124, complete in this genome)
1. D-Erythrose 4-phosphate <=> 4-Phospho-D-erythronate. D-Erythrose 4-phosphate + NAD+ + H2O <=> 4-Phospho-D-erythronate + NADH + H+ (R01825, EC 1.2.1.72). Catalysed by D-erythrose 4-phosphate dehydrogenase: epd (PARC_a3183).
2. 4-Phospho-D-erythronate <=> 2-Oxo-3-hydroxy-4-phosphobutanoate. 4-Phospho-D-erythronate + NAD+ <=> 2-Oxo-3-hydroxy-4-phosphobutanoate + NADH + H+ (R04210, EC 1.1.1.290). Catalysed by erythronate-4-phosphate dehydrogenase: pdxB (PARC_a1191).
3. 2-Oxo-3-hydroxy-4-phosphobutanoate <=> O-Phospho-4-hydroxy-L-threonine. O-Phospho-4-hydroxy-L-threonine + 2-Oxoglutarate <=> 2-Oxo-3-hydroxy-4-phosphobutanoate + L-Glutamate (R05085, EC 2.6.1.52). Catalysed by phosphoserine aminotransferase: serC (PARC_a2137).
4. O-Phospho-4-hydroxy-L-threonine => 2-Amino-3-oxo-4-phosphonooxybutyrate. O-Phospho-4-hydroxy-L-threonine + NAD+ <=> 2-Amino-3-oxo-4-phosphonooxybutyrate + NADH + H+ (R05681, EC 1.1.1.262). Catalysed by 4-hydroxythreonine-4-phosphate dehydrogenase: pdxA (PARC_a0609).
5. 2-Amino-3-oxo-4-phosphonooxybutyrate => 3-Amino-2-oxopropyl phosphate. 2-Amino-3-oxo-4-phosphonooxybutyrate <=> 3-Amino-2-oxopropyl phosphate + CO2 (R07406, EC 1.1.1.262). Catalysed by 4-hydroxythreonine-4-phosphate dehydrogenase: pdxA.
6. 3-Amino-2-oxopropyl phosphate => Pyridoxine phosphate. 3-Amino-2-oxopropyl phosphate + 1-Deoxy-D-xylulose 5-phosphate <=> Pyridoxine phosphate + Orthophosphate + 2 H2O (R05838, EC 2.6.99.2). Catalysed by pyridoxine 5-phosphate synthase: pdxJ (PARC_a1003).
7. Pyridoxine phosphate => Pyridoxal phosphate. Pyridoxine phosphate + Oxygen <=> Hydrogen peroxide + Pyridoxal phosphate (R00278, EC 1.4.3.5). Catalysed by pyridoxamine 5'-phosphate oxidase: pdxH (PARC_a0927).

Further reactions
* O-Phospho-4-hydroxy-L-threonine => 4-Hydroxy-L-threonine. O-Phospho-4-hydroxy-L-threonine + H2O <=> 4-Hydroxy-L-threonine + Orthophosphate (R05086, EC 4.2.3.1). Catalysed by threonine synthase: thrC (PARC_a3157).
* Pyridoxine <=> Pyridoxal. Pyridoxine + Oxygen <=> Pyridoxal + Hydrogen peroxide (R01711, EC 1.4.3.5). Catalysed by pyridoxamine 5'-phosphate oxidase: pdxH.
* Pyridoxamine phosphate => Pyridoxal phosphate. Pyridoxamine phosphate + H2O + Oxygen <=> Pyridoxal phosphate + Ammonia + Hydrogen peroxide (R00277, EC 1.4.3.5). Catalysed by pyridoxamine 5'-phosphate oxidase: pdxH.
* Pyridoxamine <=> Pyridoxal. Pyridoxamine + H2O + Oxygen <=> Pyridoxal + Ammonia + Hydrogen peroxide (R01710, EC 1.4.3.5). Catalysed by pyridoxamine 5'-phosphate oxidase: pdxH.

Modules complete in this genome
* Pyridoxal phosphate biosynthesis, erythrose-4P => pyridoxal-P (M00124)
